Solute transport > carrier-mediated transport > MPC pyruvate carrier complex
Quercus lobata, MapMan bin assignment (PLAZA 5.0)

Identifier: 24.2.22
Parent bin: Solute transport > carrier-mediated transport
Child terms with annotated genes: Solute transport > carrier-mediated transport > MPC pyruvate carrier complex > component MPC1 (2); Solute transport > carrier-mediated transport > MPC pyruvate carrier complex > component MPC2 (3)

Solute transport > carrier-mediated transport > MPC pyruvate carrier complex > component MPC1 (2):
- LOC115962749 (mitochondrial pyruvate carrier 1)
- LOC115978235 (mitochondrial pyruvate carrier 1-like)

Solute transport > carrier-mediated transport > MPC pyruvate carrier complex > component MPC2 (3):
- LOC115955152 (mitochondrial pyruvate carrier 4-like)
- LOC115962557 (mitochondrial pyruvate carrier 4)
- QL08p007428
